Monobactam biosynthesis - Agromyces mangrovi Wang et al. 2018
KEGG pathway amav00261
Organism: Agromyces mangrovi Wang et al. 2018 (Prokaryotes > Bacteria > Actinomycetota > Agromyces)
Projected from a reference pathway through KEGG orthologs, so not all of it need apply to this organism.
Class: Metabolism > Biosynthesis of other secondary metabolites

Reactions
L-Aspartate => 4-Phospho-L-aspartate. ATP + L-Aspartate <=> ADP + 4-Phospho-L-aspartate (R00480, EC 2.7.2.4). Catalysed by aspartate kinase: GCM10025877_26050.
Sulfate => Adenylyl sulfate. ATP + Sulfate <=> Diphosphate + Adenylyl sulfate (R00529, EC 2.7.7.4). Catalysed by sulfate adenylyltransferase subunit 1: GCM10025877_25430; sulfate adenylyltransferase subunit 2: GCM10025877_25440.
Pyruvate + L-Aspartate 4-semialdehyde => (2S,4S)-4-Hydroxy-2,3,4,5-tetrahydrodipicolinate. L-Aspartate 4-semialdehyde + Pyruvate <=> (2S,4S)-4-Hydroxy-2,3,4,5-tetrahydrodipicolinate + H2O (R10147, EC 4.3.3.7). Catalysed by 4-hydroxy-tetrahydrodipicolinate synthase: GCM10025877_10730, GCM10025877_10740, dapA (GCM10025877_30120).
(2S,4S)-4-Hydroxy-2,3,4,5-tetrahydrodipicolinate => 2,3,4,5-Tetrahydrodipicolinate. 2,3,4,5-Tetrahydrodipicolinate + NAD+ + H2O <=> (2S,4S)-4-Hydroxy-2,3,4,5-tetrahydrodipicolinate + NADH + H+ (R04198, EC 1.17.1.8). Catalysed by 4-hydroxy-tetrahydrodipicolinate reductase: dapB (GCM10025877_30030).
(2S,4S)-4-Hydroxy-2,3,4,5-tetrahydrodipicolinate => 2,3,4,5-Tetrahydrodipicolinate. 2,3,4,5-Tetrahydrodipicolinate + NADP+ + H2O <=> (2S,4S)-4-Hydroxy-2,3,4,5-tetrahydrodipicolinate + NADPH + H+ (R04199, EC 1.17.1.8). Catalysed by 4-hydroxy-tetrahydrodipicolinate reductase: dapB.

Other genes on the map
asd (GCM10025877_26070): aspartate-semialdehyde dehydrogenase [K00133; EC 1.2.1.11]
